Glyoxylate cycle in Paenirhodobacter ferrireducens

Class: Carbohydrate metabolism. Proteins placed by automatic annotation (unreviewed entries).

Sub-pathway: (S)-malate from isocitrate
Step 2 of 2: malate synthase (EC 2.3.3.9). Genes: glcB (EOW65_00540, A0A443LV25)
  glyoxylate + acetyl-CoA + H2O = (S)-malate + CoA + H(+) [RHEA:18181]
